Pyrimidine metabolism in Chimaeribacter californicus
Subsystem of 2060067.5 (emmamglass/ProbioticsAndWomensHealth), a genome-scale metabolic model of Chimaeribacter californicus. It holds 76 reactions and 78 genes.
The model file names no subsystems; reactions are grouped by the subsystem or pathway that their identifiers have in BiGG, VMH, KEGG or MetaCyc, so a group may be only a fragment of its pathway.
Identifiers like slq:M495_24315 are KEGG genes, often of other species, which seem to stand in for this genome's matching genes.

1. OPRT (rxn38243_c), EC 2.4.2.10
   Orotidylic acid + PPi + H+ <-> PRPP + Orotate  (cytosol)
   Genes: slq:M495_24315

2. UMP diphosphorylase (rxn29942_c), EC 2.4.2.9
   Uracil + PRPP -> PPi + H+ + UMP  (cytosol)
   Genes: smac:SMDB11_2924

3. Rxnqt-4150 (rxn31059_c), EC 3.1.3.5
   UMP + H2O -> Uridine + Phosphate  (cytosol)
   Genes: bln:Blon_2163 or srr:SerAS9_4706 or sfg:AV650_10100 or yps:YPTB0773 or bcv:Bcav_0364 or bana:BARAN1_0251 or acel:acsn021_34180

4. Cytidine Deaminase (rxn33463_c), EC 3.5.4.5
   H2O + H+ + Cytidine <-> NH3 + Uridine  (cytosol)
   Genes: dau:Daud_2046 or raa:Q7S_06865

5. Uridine:Phosphate Alpha-D-Ribosyltransferase (rxn01366_c), EC 2.4.2.2, 2.4.2.3
   Phosphate + Uridine <-> Uracil + Ribose 1-phosphate  (cytosol)
   Genes: eho:A9798_11495 or kpn:KPN_04327

6. deoxyuridine:orthophosphate 2-deoxy-D-ribosyltransferase (rxn01799_c), EC 2.4.2.1, 2.4.2.23, 2.4.2.3
   Phosphate + Deoxyuridine <-> Uracil + deoxyribose-1-phosphate  (cytosol)
   Genes: rox:BV494_13880 or yru:BD65_2478 or apv:Apar_0977 or kpn:KPN_04327

7. Uracil,Fmnh2:Oxygen Oxidoreductase (Uracil Hydroxylating, Ring-Opening) (rxn16776_c), EC 1.14.99.46
   O2 + Uracil + FMNH2 -> (2Z)-3-(carbamoylamino)prop-2-eneperoxoic acid + FMN  (cytosol)
   Genes: srl:SOD_c16440 or sply:Q5A_009030

8. (Z)-3-ureidoacrylate-peracid amidohydrolase (rxn16794_c), EC 3.5.1.-, 3.5.1.110
   (2Z)-3-(carbamoylamino)prop-2-eneperoxoic acid + H2O <-> (2Z)-3-aminoprop-2-eneperoxoic acid + H+ + Carbamate  (cytosol)
   Genes: pri:PRIO_2645 or srl:SOD_c16470 or aht:ANTHELSMS3_02580

9. Thymidine:Phosphate Deoxy-Alpha-D-Ribosyltransferase (rxn01146_c), EC 2.4.2.2, 2.4.2.4
   Phosphate + Thymidine <-> deoxyribose-1-phosphate + Thymine  (cytosol)
   Genes: rox:BV494_13880 or eho:A9798_11495

10. 5-Methylcytosine aminohydrolase (rxn01025_c), EC 3.5.4.1
   5-Methylcytosine + H2O + H+ <-> Thymine + NH3  (cytosol)
   Genes: sera:Ser39006_006970 or pans:FCN45_19665 or kpj:N559_2250 or sfa:Sfla_2548

11. Cytidine:orthophosphate alpha-D-ribosyltransferase (rxn01648_c), EC 2.4.2.2
   Cytosine + Ribose 1-phosphate -> Phosphate + Cytidine  (cytosol)
   Genes: eho:A9798_11495

12. dCTP:cytidine 5'-phosphotransferase (rxn01705_c), EC 2.7.1.48
   dCTP + Cytidine <-> CMP + H+ + dCDP  (cytosol)
   Genes: abat:CFX1CAM_0174 or sers:SERRSCBI_07375

13. 2'-Deoxycytidine diphosphate:oxidized-thioredoxin 2'-oxidoreductase (rxn30430_c), EC 1.17.4.1
   CDP + trdrd <-> dCDP + H2O + trdox  (cytosol)
   Genes: oat:OAN307_c37770 or yfr:AW19_1824 or panp:PSNIH2_04425 or mkr:MKOR_38700 or pzi:CWO85_01355 or raq:Rahaq2_0801 or rox:BV494_20700

14. Cytidylate Kinase (rxn28376_c), EC 2.7.4.14, 2.7.4.25
   ATP + H+ + dCMP <-> ADP + dCDP  (cytosol)
   Genes: spe:Spro_1708

15. dCTP:uridine 5'-phosphotransferase (rxn01674_c), EC 2.7.1.48
   Uridine + dCTP <-> H+ + UMP + dCDP  (cytosol)
   Genes: abat:CFX1CAM_0174 or sers:SERRSCBI_07375

16. Ump Kinase (rxn32095_c), EC 2.7.4.14, 2.7.4.22, 2.7.4.4
   ATP + H+ + UMP <-> ADP + UDP  (cytosol)
   Genes: serm:CLM71_18520 or spe:Spro_1708

17. ITP:uridine 5'-phosphotransferase (rxn00715_c), EC 2.7.1.48
   ITP + Uridine <-> H+ + IDP + UMP  (cytosol)
   Genes: abat:CFX1CAM_0174 or sers:SERRSCBI_07375

18. ITP:cytidine 5'-phosphotransferase (rxn00707_c), EC 2.7.1.48
   ITP + Cytidine <-> CMP + H+ + IDP  (cytosol)
   Genes: abat:CFX1CAM_0174 or sers:SERRSCBI_07375

19. dUTP:uridine 5'-phosphotransferase (rxn01679_c), EC 2.7.1.48
   Uridine + dUTP <-> H+ + UMP + dUDP  (cytosol)
   Genes: abat:CFX1CAM_0174 or sers:SERRSCBI_07375

20. dGTP:uridine 5'-phosphotransferase (rxn01370_c), EC 2.7.1.48
   dGTP + Uridine <-> H+ + UMP + dGDP  (cytosol)
   Genes: abat:CFX1CAM_0174 or sers:SERRSCBI_07375

21. GTP:uridine 5'-phosphotransferase (rxn38833_c), EC 2.7.1.48
   GTP + Uridine <-> GDP + H+ + UMP  (cytosol)
   Genes: abat:CFX1CAM_0174 or sers:SERRSCBI_07375

22. UTP:uridine 5'-phosphotransferase (rxn00712_c), EC 2.7.1.48
   UTP + Uridine <-> UDP + H+ + UMP  (cytosol)
   Genes: abat:CFX1CAM_0174 or sers:SERRSCBI_07375

23. dTTP:uridine 5'-phosphotransferase (rxn01516_c), EC 2.7.1.48
   Uridine + TTP <-> H+ + UMP + dTDP  (cytosol)
   Genes: abat:CFX1CAM_0174 or sers:SERRSCBI_07375

24. ATP:uridine 5'-phosphotransferase (rxn38831_c), EC 2.7.1.48
   ATP + Uridine <-> ADP + H+ + UMP  (cytosol)
   Genes: abat:CFX1CAM_0174 or sers:SERRSCBI_07375

25. dATP:uridine 5'-phosphotransferase (rxn01129_c), EC 2.7.1.48
   dATP + Uridine <-> H+ + UMP + dADP  (cytosol)
   Genes: abat:CFX1CAM_0174 or sers:SERRSCBI_07375

26. dATP:cytidine 5'-phosphotransferase (rxn01128_c), EC 2.7.1.48
   dATP + Cytidine <-> CMP + H+ + dADP  (cytosol)
   Genes: abat:CFX1CAM_0174 or sers:SERRSCBI_07375

27. Thymidylate Kinase (rxn33672_c), EC 2.7.4.12, 2.7.4.13, 2.7.4.9
   ATP + H+ + dTMP <-> dTDP + ADP  (cytosol)
   Genes: yfr:AW19_1580 or ace:Acel_1971

28. dTTP:cytidine 5'-phosphotransferase (rxn01515_c), EC 2.7.1.48
   TTP + Cytidine <-> CMP + H+ + dTDP  (cytosol)
   Genes: abat:CFX1CAM_0174 or sers:SERRSCBI_07375

29. Dtdp Phosphotransferase (rxn32898_c), EC 2.7.4.6
   ATP + dTDP <-> ADP + TTP  (cytosol)
   Genes: ptt:VY86_00760

30. dGTP:cytidine 5'-phosphotransferase (rxn01510_c), EC 2.7.1.48
   dGTP + Cytidine <-> CMP + H+ + dGDP  (cytosol)
   Genes: abat:CFX1CAM_0174 or sers:SERRSCBI_07375

31. 2'-Deoxyuridine 5'-diphosphate:oxidized-thioredoxin (rxn30431_c), EC 1.17.4.1
   UDP + trdrd <-> dUDP + H2O + trdox  (cytosol)
   Genes: oat:OAN307_c37770 or yfr:AW19_1824 or panp:PSNIH2_04425 or mkr:MKOR_38700 or pzi:CWO85_01355 or raq:Rahaq2_0801 or rox:BV494_20700

32. ATP:dUMP phosphotransferase (rxn30447_c), EC 2.7.4.4, 2.7.4.9
   ATP + H+ + dUMP <-> ADP + dUDP  (cytosol)
   Genes: yfr:AW19_1580 or ace:Acel_1971

33. dUTP:cytidine 5'-phosphotransferase (rxn01706_c), EC 2.7.1.48
   dUTP + Cytidine <-> CMP + H+ + dUDP  (cytosol)
   Genes: abat:CFX1CAM_0174 or sers:SERRSCBI_07375

34. Dudp Phosphotransferase (rxn33340_c), EC 2.7.4.6
   ATP + dUDP <-> ADP + dUTP  (cytosol)
   Genes: ptt:VY86_00760

35. Dutp Pyrophosphatase (rxn32257_c), EC 3.6.1.19, 3.6.1.23
   dUTP + H2O -> PPi + 2 H+ + dUMP  (cytosol)
   Genes: raq:Rahaq2_3631 or pbq:C3V37_07720 or cst:CLOST_0588 or smaf:D781_4509

36. 5,10-Methylenetetrahydrofolate:dUMP C-methyltransferase (rxn32556_c), EC 2.1.1.45
   5-10-Methylenetetrahydrofolate + dUMP -> dTMP + Dihydrofolate  (cytosol)
   Genes: sfj:SAMEA4384070_3942

37. 5'-nucleotidase (dTMP) (rxn29955_c), EC 3.1.3.35, 3.1.3.5
   H2O + dTMP -> Thymidine + Phosphate  (cytosol)
   Genes: bln:Blon_2163 or srr:SerAS9_4706 or sfg:AV650_10100 or yps:YPTB0773 or bcv:Bcav_0364 or smaf:D781_3101 or bana:BARAN1_0251 or acel:acsn021_34180

38. ATP:thymidine 5'-phosphotransferase (rxn01143_c), EC 2.7.1.21
   Thymidine + ATP <-> dTMP + ADP + H+  (cytosol)
   Genes: sers:SERRSCBI_12760

39. 5'-Nucleotidase (Dump) (rxn29956_c), EC 3.1.3.5
   H2O + dUMP -> Deoxyuridine + Phosphate  (cytosol)
   Genes: bln:Blon_2163 or srr:SerAS9_4706 or sfg:AV650_10100 or yps:YPTB0773 or bcv:Bcav_0364 or smaf:D781_3101 or bana:BARAN1_0251 or acel:acsn021_34180

40. Deoxycytidine aminohydrolase (rxn01800_c), EC 3.5.4.14, 3.5.4.5
   H2O + H+ + Deoxycytidine <-> NH3 + Deoxyuridine  (cytosol)
   Genes: dau:Daud_2046 or raa:Q7S_06865

41. ATP:deoxyuridine 5'-phosphotransferase (rxn01518_c), EC 2.7.1.21
   ATP + Deoxyuridine <-> ADP + H+ + dUMP  (cytosol)
   Genes: sers:SERRSCBI_12760

42. Dctp Deaminase (rxn32567_c), EC 3.5.4.13
   H2O + H+ + dCTP <-> NH3 + dUTP  (cytosol)
   Genes: pct:PC1_1290

43. Thioredoxin Reductase (Nadph) (rxn32758_c), EC 1.6.4.5, 1.8.1.9
   NADPH + H+ + trdox <-> NADP + trdrd  (cytosol)
   Genes: kgo:CEW81_16190 or sali:L593_11230 or psim:KR76_26690 or chy:CHY_0560 or ipo:Ilyop_2474 or shv:AAT16_07375 or mche:BB28_13670

44. Dcdp Phosphotransferase (rxn32308_c), EC 2.7.4.6
   ATP + dCDP <-> ADP + dCTP  (cytosol)
   Genes: ptt:VY86_00760

45. UTP:cytidine 5'-phosphotransferase (rxn00368_c), EC 2.7.1.48
   UTP + Cytidine <-> UDP + CMP + H+  (cytosol)
   Genes: abat:CFX1CAM_0174 or sers:SERRSCBI_07375

46. ATP:cytidine 5'-phosphotransferase (rxn00365_c), EC 2.7.1.-, 2.7.1.213, 2.7.1.48
   ATP + Cytidine <-> ADP + CMP + H+  (cytosol)
   Genes: abat:CFX1CAM_0174 or sers:SERRSCBI_07375

47. GTP:cytidine 5'-phosphotransferase (rxn00369_c), EC 2.7.1.-, 2.7.1.48
   GTP + Cytidine <-> GDP + CMP + H+  (cytosol)
   Genes: abat:CFX1CAM_0174 or sers:SERRSCBI_07375

48. (S)-Dihydroorotate:Nad+ Oxidoreductase (rxn01361_c), EC 1.3.1.14, 1.3.3.2
   NAD + S-Dihydroorotate <-> NADH + H+ + Orotate  (cytosol)
   Genes: metc:MTCT_1105

49. (S)-dihydroorotate:quinone oxidoreductase (rxn31423_c), EC 1.3.5.2
   S-Dihydroorotate + Chinone <-> Orotate + Quinol  (cytosol)
   Genes: sfw:WN53_17975

50. 5'-Nucleotidase (Dcmp) (rxn29952_c), EC 3.1.3.-, 3.1.3.5
   dCMP + H2O -> Deoxycytidine + Phosphate  (cytosol)
   Genes: bln:Blon_2163 or srr:SerAS9_4706 or sfg:AV650_10100 or yps:YPTB0773 or bcv:Bcav_0364 or smaf:D781_3101 or bana:BARAN1_0251 or acel:acsn021_34180

51. Cytidine-5'-Monophosphate Phosphohydrolase (rxn32982_c), EC 3.1.3.5, 3.1.3.91
   CMP + H2O -> Cytidine + Phosphate  (cytosol)
   Genes: bln:Blon_2163 or srr:SerAS9_4706 or sfg:AV650_10100 or yps:YPTB0773 or bcv:Bcav_0364 or bana:BARAN1_0251 or acel:acsn021_34180

52. Udpglucose Pyrophosphohydrolase (rxn29978_c), EC 3.6.1.45, 3.6.1.8, 3.6.1.9
   H2O + UDP-glucose -> 2 H+ + Glucose-1-phosphate + UMP  (cytosol)
   Genes: smaf:D781_0754

53. CARBPSYN-RXN (rxn38060_c), EC 6.3.5.5
   H2O + 2 ATP + L-Glutamine + H2CO3 -> 2 ADP + Phosphate + L-Glutamate + 2 H+ + Carbamoylphosphate  (cytosol)
   Genes: sply:Q5A_003065 or haxi:HAALTHF_04080n or celz:E5225_11770 or smar:SM39_0027

54. ASPCARBTRANS-RXN (rxn35448_c), EC 2.1.3.2
   Carbamoylphosphate + L-Aspartate -> N-Carbamoyl-L-aspartate + Phosphate + H+  (cytosol)
   Genes: spe:Spro_0545 or sfj:SAMEA4384070_0566

55. Dihydroorotase (rxn35449_c), EC 3.5.2.3
   H+ + N-Carbamoyl-L-aspartate <-> S-Dihydroorotate + H2O  (cytosol)
   Genes: raq:Rahaq2_2988 or ebi:EbC_04900

56. 3-Hydroxypropionate:Nadp+ Oxidoreductase (rxn16149_c), EC 1.1.1.-, 1.1.1.298
   Hydracrylic acid + NADP <-> NADPH + H+ + 3-Oxopropanoate  (cytosol)
   Genes: tfo:BFO_2016 or hahe:ENC22_20940 or cko:CKO_01569 or eame:GXP68_07330

57. R09983 (rxn16829_c), EC 3.5.1.-
   H2O + H+ + (2Z)-3-aminoprop-2-enoate <-> NH3 + 3-Oxopropanoate  (cytosol)
   Genes: paj:PAJ_p0250

58. Cytidine-5'-Monophosphate Phosphoribohydrolase (rxn15049_c), EC 3.2.2.10
   H2O + CMP <-> Cytosine + alpha-D-Ribose 5-phosphate  (cytosol)
   Genes: serf:L085_09080 or psen:PNC201_19375 or oce:GU3_06945

59. Cytosine aminohydrolase (rxn00717_c), EC 3.5.4.1
   Cytosine + H2O + H+ -> Uracil + NH3  (cytosol)
   Genes: sera:Ser39006_006970 or pans:FCN45_19665 or kpj:N559_2250 or sfa:Sfla_2548

60. 2',3'-Cyclic UMP 3'-nucleotidohydrolase (rxn19341_c), EC 3.1.4.16
   2',3'-Cyclic UMP + H2O <-> 3'-UMP + H+  (cytosol)
   Genes: yro:CH64_3026

61. 3'-nucleotidase (3'-UMP) (rxn17767_c), EC 3.1.3.6
   H2O + 3'-UMP -> Phosphate + Uridine  (cytosol)
   Genes: yro:CH64_3026

62. 2',3'-Cyclic CMP 3'-nucleotidohydrolase (rxn19340_c), EC 3.1.4.16
   2',3'-Cyclic CMP + H2O <-> 3'-CMP + H+  (cytosol)
   Genes: yro:CH64_3026

63. 3'-nucleotidase (3'-cMP) (rxn17766_c), EC 3.1.3.6
   H2O + 3'-CMP -> Phosphate + Cytidine  (cytosol)
   Genes: yro:CH64_3026

64. ODCase (rxn38244_c), EC 4.1.1.23
   H+ + Orotidylic acid -> CO2 + UMP  (cytosol)
   Genes: slq:M495_13215

65. Beta-ureidopropionase (rxn33392_c), EC 3.5.1.6
   3-Ureidopropanoate + H2O + 2 H+ -> CO2 + NH3 + beta-Alanine  (cytosol)
   Genes: ele:Elen_3063

66. 3-Ureidoisobutyrate amidohydrolase (rxn15490_c), EC 3.5.1.6
   3-Ureidoisobutyrate + H2O + 2 H+ -> CO2 + NH3 + L-3-Amino-isobutyrate  (cytosol)
   Genes: ele:Elen_3063

67. Ureidoacrylate Amidohydrolase (rxn16826_c), EC 3.5.1.110
   (2Z)-3-(carbamoylamino)prop-2-enoate + H2O -> (2Z)-3-aminoprop-2-enoate + H+ + Carbamate  (cytosol)
   Genes: pri:PRIO_2645 or srl:SOD_c16470 or aht:ANTHELSMS3_02580

68. Cytidylate Kinase (rxn27766_c), EC 2.7.4.14, 2.7.4.25
   ATP + CMP + H+ <-> ADP + CDP  (cytosol)
   Genes: spe:Spro_1708

69. ATP:CDP phosphotransferase (rxn32981_c), EC 2.7.4.6
   ATP + CDP <-> ADP + CTP  (cytosol)
   Genes: ptt:VY86_00760

70. Ctp Diphosphohydrolase (Diphosphate-Forming) (rxn00367_c), EC 3.6.1.-, 3.6.1.65, 3.6.1.8
   CTP + H2O -> PPi + CMP + 2 H+  (cytosol)
   Genes: smaf:D781_0754

71. CTP aminohydrolase (rxn00407_c), EC 3.5.4.13
   H2O + CTP + H+ <-> NH3 + UTP  (cytosol)
   Genes: pct:PC1_1290

72. Uridine triphosphate pyrophosphohydrolase (rxn00463_c), EC 3.6.1.19, 3.6.1.8
   H2O + UTP -> PPi + 2 H+ + UMP  (cytosol)
   Genes: smaf:D781_0754

73. CTP synthase (rxn33242_c), EC 6.3.4.2
   H2O + ATP + L-Glutamine + UTP -> ADP + Phosphate + L-Glutamate + CTP + 2 H+  (cytosol)
   Genes: hhm:BN341_18130 or yel:LC20_04413

74. Utp:Ammonia Ligase (Adp-Forming) (rxn32058_c), EC 6.3.4.2
   ATP + NH3 + UTP -> ADP + Phosphate + CTP + 2 H+  (cytosol)
   Genes: hhm:BN341_18130 or yel:LC20_04413

75. ATP:UDP phosphotransferase (rxn33550_c), EC 2.7.4.6
   ATP + UDP <-> ADP + UTP  (cytosol)
   Genes: ptt:VY86_00760

76. Atp:2'-Deoxy-5-Hydroxymethylcytidine-5'-Diphosphate Phosphotransferase (rxn00107_c), EC 2.7.4.6
   2'-Deoxy-5-hydroxymethylcytidine-5'-diphosphate + ATP <-> 2'-Deoxy-5-hydroxymethylcytidine-5'-triphosphate + ADP  (cytosol)
   Genes: ptt:VY86_00760

Genes: sfj:SAMEA4384070_3942, slq:M495_24315, sera:Ser39006_006970, pans:FCN45_19665, kpj:N559_2250, sfa:Sfla_2548, bln:Blon_2163, srr:SerAS9_4706, sfg:AV650_10100, yps:YPTB0773, bcv:Bcav_0364, smaf:D781_3101, bana:BARAN1_0251, acel:acsn021_34180, smaf:D781_0754, oat:OAN307_c37770, yfr:AW19_1824, panp:PSNIH2_04425, mkr:MKOR_38700, pzi:CWO85_01355, raq:Rahaq2_0801, rox:BV494_20700, spe:Spro_0545, sfj:SAMEA4384070_0566, sply:Q5A_003065, haxi:HAALTHF_04080n, celz:E5225_11770, smar:SM39_0027, tfo:BFO_2016, hahe:ENC22_20940, cko:CKO_01569, eame:GXP68_07330, serf:L085_09080, psen:PNC201_19375, oce:GU3_06945, dau:Daud_2046, raa:Q7S_06865, rox:BV494_13880, eho:A9798_11495, yru:BD65_2478, apv:Apar_0977, kpn:KPN_04327, yfr:AW19_1580, ace:Acel_1971, yro:CH64_3026, smac:SMDB11_2924, kgo:CEW81_16190, sali:L593_11230, psim:KR76_26690, chy:CHY_0560, ipo:Ilyop_2474, shv:AAT16_07375, mche:BB28_13670, serm:CLM71_18520, spe:Spro_1708, sers:SERRSCBI_12760, raq:Rahaq2_2988, ebi:EbC_04900, raq:Rahaq2_3631, pbq:C3V37_07720, cst:CLOST_0588, smaf:D781_4509, slq:M495_13215, ele:Elen_3063, pri:PRIO_2645, srl:SOD_c16470, aht:ANTHELSMS3_02580, hhm:BN341_18130, yel:LC20_04413, metc:MTCT_1105, paj:PAJ_p0250, abat:CFX1CAM_0174, sers:SERRSCBI_07375, ptt:VY86_00760, pct:PC1_1290, srl:SOD_c16440, sply:Q5A_009030, sfw:WN53_17975